Lysine metabolism in Kluyvera intermedia FOSA7093
Subsystem of AGORA2 Kluyvera intermedia FOSA7093, a genome-scale metabolic model of Kluyvera intermedia FOSA7093, version 2.01. It holds 9 reactions and 8 genes.
Reactions are grouped by the subsystem they have in other AGORA2 strains.

- Acetyl-CoA + 2-Oxoglutarate + H2O => CoA + H+ + Homocitrate in the cytoplasm. homocitrate synthase (EC 2.3.3.14), encoded by AB182_RS11840. MetaNetX MNXR2925.
- L-2-Amino-6-oxopimelate => H2O + H+ + 2,3,4,5-Tetrahydrodipicolinate in the cytoplasm. L-2-Amino-6-oxopimelate conversion to 2,3,4,5-Tetrahydrodipicolinate (spontaneous), no gene assigned. MetaNetX MNXR15641.
- H2O + Succinyl-CoA + 2,3,4,5-Tetrahydrodipicolinate => CoA + N-Succinyl-2-L-amino-6-oxoheptanedioate in the cytoplasm. tetrahydrodipicolinate succinylase (EC 2.3.1.117), encoded by AB182_RS20920. MetaNetX MNXR5036.
- 2-Oxoglutarate + N-Succinyl-LL-2,6-diaminoheptanedioate <=> L-glutamate + N-Succinyl-2-L-amino-6-oxoheptanedioate in the cytoplasm. succinyldiaminopimelate transaminase (EC 2.6.1.17), encoded by AB182_RS27545. MetaNetX MNXR32377.
- H2O + N-Succinyl-LL-2,6-diaminoheptanedioate => LL-2,6-Diaminoheptanedioate + Succinate in the cytoplasm. succinyl-diaminopimelate desuccinylase (EC 3.5.1.18), encoded by AB182_RS06200. MetaNetX MNXR4792.
- LL-2,6-Diaminoheptanedioate <=> meso-2,6-Diaminoheptanedioate in the cytoplasm. diaminopimelate epimerase (EC 5.1.1.7), encoded by AB182_RS24125. MetaNetX MNXR1432.
- meso-2,6-Diaminoheptanedioate + H+ => CO2 + L-lysine in the cytoplasm. diaminopimelate decarboxylase (EC 4.1.1.20), encoded by AB182_RS04230. MetaNetX MNXR1430.
- L-lysine <=> (3S)-3,6-Diaminohexanoate in the cytoplasm. Lysine 2,3-aminomutase (EC 5.4.3.2), encoded by AB182_RS23010. MetaNetX MNXR3345.
- H+ + L-lysine => 1,5-Diaminopentane + CO2 in the cytoplasm. lysine decarboxylase (EC 4.1.1.18), encoded by AB182_RS20820. MetaNetX MNXR3346.